Pathway: Mismatch repair - Yersinia entomophaga
KEGG pathway yeg03430
Organism: Yersinia entomophaga (Prokaryotes > Bacteria > Enterobacteria > Yersinia)
Projected from a reference pathway through KEGG orthologs, so not all of it need apply to this organism.
Class: Genetic Information Processing > Replication and repair

DNA mismatch repair (MMR) is a highly conserved biological pathway that plays a key role in maintaining genomic stability. MMR corrects DNA mismatches generated during DNA replication, thereby preventing mutations from becoming permanent in dividing cells. MMR also suppresses homologous recombination and was recently shown to play a role in DNA damage signaling. Defects in MMR are associated with genome-wide instability, predisposition to certain types of cancer including HNPCC, resistance to certain chemotherapeutic agents, and abnormalities in meiosis and sterility in mammalian systems. The Escherichia coli MMR pathway has been extensively studied and is well characterized. In E. coli, the mismatch-activated MutS-MutL-ATP complex licenses MutH to incise the nearest unmethylated GATC sequence. UvrD and an exonuclease generate a gap. This gap is filled by pol III and DNA ligase. The GATC sites are then methylated by Dam. Several human MMR proteins have been identified based on their homology to E. coli MMR proteins. These include human homologs of MutS and MutL. Although E. coli MutS and MutL proteins are homodimers, human MutS and MutL homologs are heterodimers. The role of hemimethylated dGATC sites as a signal for strand discrimination is not conserved from E. coli to human. Human MMR is presumed to be nick-directed in vivo, and is thought to discriminate daughter and template strands using a strand-specific nick.

Genes:
PL78_14480: DNA mismatch repair protein MutS [K03555]
PL78_12770: DNA mismatch repair protein [K03572]
PL78_08840: DNA mismatch repair protein MutH [K03573]
uvrD (PL78_07400): DNA-dependent helicase II [K03657; EC 5.6.2.4]
sbcB (PL78_17240): exonuclease I [K01141; EC 3.1.11.1]
xseA (PL78_15565): exodeoxyribonuclease VII large subunit [K03601; EC 3.1.11.6]
PL78_00345: exodeoxyribonuclease VII small subunit [K03602; EC 3.1.11.6]
PL78_18690: exodeoxyribonuclease X [K10857; EC 3.1.11.-]
PL78_09000: ssDNA exonuclease RecJ [K07462; EC 3.1.-.-]
PL78_10915: single-stranded DNA-binding protein [K03111]
dnaE (PL78_08575): DNA polymerase III subunit alpha [K02337; EC 2.7.7.7]
PL78_12425: DNA polymerase III subunit beta [K02338; EC 2.7.7.7]
PL78_00650: DNA polymerase III subunits gamma and tau [K02343; EC 2.7.7.7]
holA (PL78_01140): DNA polymerase III subunit delta [K02340; EC 2.7.7.7]
PL78_03140: DNA polymerase III subunit delta' [K02341; EC 2.7.7.7]
PL78_06720: DNA polymerase III subunit epsilon [K02342; EC 2.7.7.7]
PL78_18700: DNA polymerase III subunit theta [K02345; EC 2.7.7.7]
PL78_13325: DNA polymerase III subunit chi [K02339; EC 2.7.7.7]
PL78_13525: DNA polymerase III subunit psi [K02344; EC 2.7.7.7]
ligA (PL78_16050): NAD-dependent DNA ligase LigA [K01972; EC 6.5.1.2]
ligB (PL78_08085): NAD-dependent DNA ligase LigB [K01972; EC 6.5.1.2]
PL78_09295: adenine methylase [K06223; EC 2.1.1.72]
PL78_11595: DNA adenine methylase [K06223; EC 2.1.1.72]
